Glycerol degradation via glycerol kinase pathway in Aeromonas simiae

Class: Polyol metabolism. Proteins placed by automatic annotation (unreviewed entries).

Sub-pathway: sn-glycerol 3-phosphate from glycerol
Step 1 of 1: glycerol kinase (EC 2.7.1.30). Genes: glpK (FE240_05805, A0A5J6WSY0)
  glycerol + ATP = sn-glycerol 3-phosphate + ADP + H(+) [RHEA:21644]

Sub-pathway: glycerone phosphate from sn-glycerol 3-phosphate (anaerobic route)
Step 1 of 1: glycerol-3-phosphate dehydrogenase (EC 1.1.5.3). Genes: glpA (FE240_06385, A0A5J6WVP9)
  a quinone + sn-glycerol 3-phosphate = dihydroxyacetone phosphate + a quinol [RHEA:18977]
